Carbohydrate-active enzymes of one genome, by CAZy family (locus or protein name [GenBank protein]).
Glycoside Hydrolases (GH) in 66 proteins; GlycosylTransferases (GT) in 80 proteins; Polysaccharide Lyases (PL) in 3 proteins; Carbohydrate Esterases (CE) in 6 proteins; Auxiliary Activitys (AA) in 1 proteins; Carbohydrate-Binding Modules (CBM) in 17 proteins

GH2
  EDD84_24145 [AYQ90478.1]
GH2+CBM32+CBM32+CBM32+GH64
  EDD84_05620 [AYQ86916.1]
GH3
  EDD84_24885 [AYQ90607.1]
  EDD84_10165 [AYQ87712.1]
GH5
  EDD84_21810 [AYQ90056.1]
GH8
  EDD84_23650 [AYQ90393.1]
GH12
  EDD84_28825 [AYQ91323.1]
GH13
  EDD84_34270 (TreS) [AYQ92291.1]
  EDD84_34295 (TreY) [AYQ92295.1]
  EDD84_34285 (TreZ) [AYQ92920.1]
GH15
  EDD84_19205 [AYQ89276.1]
GH16
  EDD84_14045 [AYQ88381.1]
GH18
  EDD84_30525 [AYQ91618.1]
  EDD84_35345 [AYQ92481.1]
GH18+CBM73+CBM5
  EDD84_33225 [AYQ92106.1]
GH20
  EDD84_35980 (fragment) [AYQ92595.1]
  EDD84_08955 [AYQ87499.1]
GH23
  EDD84_18930 [AYQ89227.1]
  EDD84_18025 [AYQ89076.1]
  EDD84_33215 [AYQ92105.1]
  EDD84_34655 [AYQ92360.1]
  EDD84_22410 [AYQ92714.1]
  EDD84_03980 [AYQ86638.1]
  EDD84_00595 [AYQ86057.1]
  EDD84_09100 [AYQ87522.1]
GH23+CBM50+CBM50
  EDD84_11335 [AYQ89566.1]
GH24
  EDD84_18905 [AYQ89700.1]
GH27+CBM35+CBM35
  EDD84_25965 [AYQ90810.1]
GH28
  EDD84_00275 [AYQ86001.1]
  EDD84_14280 [AYQ88422.1]
  EDD84_14275 [AYQ88421.1]
GH37
  EDD84_26425 (TreA) [AYQ90892.1]
GH42
  EDD84_35760 [AYQ92555.1]
GH54
  EDD84_14385 [AYQ88440.1]
GH55
  EDD84_21860 [AYQ90066.1]
GH64
  EDD84_30595 [AYQ91632.1]
GH73
  EDD84_03900 (FlgJ) [AYQ86624.1]
GH77
  EDD84_34290 (MalQ) [AYQ92294.1]
GH87
  EDD84_29505 (fragment) [AYQ91439.1]
GH92
  EDD84_24150 [AYQ90479.1]
  EDD84_24890 [AYQ92762.1]
  EDD84_25115 [AYQ90650.1]
GH95
  EDD84_22485 [AYQ90184.1]
GH102
  EDD84_07235 [AYQ87199.1]
GH103
  EDD84_09725 (MltB) [AYQ87636.1]
GH108
  EDD84_17290 [AYQ88943.1]
GH114
  EDD84_21855 [AYQ90065.1]
GH135
  EDD84_20000 [AYQ89736.1]
GH166+CE21
  EDD84_30980 [AYQ92864.1]
GH176
  EDD84_26340 [AYQ90876.1]
GH195+CBM92
  EDD84_20280 [AYQ89782.1]
GHnc
  EDD84_33480 [AYQ92153.1]
  EDD84_09175 [AYQ87536.1]
  EDD84_05060 [AYQ86817.1]
  EDD84_05980 [AYQ86976.1]
  EDD84_15400 (MltG) [AYQ89642.1]
GHnc+GH13
  EDD84_34265 [AYQ92290.1]
GT1
  EDD84_31575 [AYQ91810.1]
  EDD84_31570 [AYQ91809.1]
  EDD84_35375 [AYQ92485.1]
GT2
  EDD84_28270 [AYQ91219.1]
  EDD84_23660 [AYQ90395.1]
  EDD84_28220 [AYQ91209.1]
  EDD84_14030 [AYQ89616.1]
  EDD84_35365 [AYQ92943.1]
  EDD84_23110 [AYQ90296.1]
  EDD84_19135 [AYQ89264.1]
  EDD84_22775 [AYQ92719.1]
  EDD84_22175 [AYQ90127.1]
  EDD84_27220 [AYQ91039.1]
  EDD84_19130 [AYQ89263.1]
  EDD84_28170 [AYQ91200.1]
  EDD84_15215 [AYQ88587.1]
  EDD84_08840 [AYQ87476.1]
  EDD84_08875 [AYQ87483.1]
  EDD84_10825 [AYQ87826.1]
  EDD84_07075 [AYQ87170.1]
GT2+GTnc
  EDD84_08795 [AYQ87469.1]
GT4
  EDD84_35190 [AYQ92454.1]
  EDD84_28315 [AYQ92818.1]
  EDD84_27235 [AYQ91042.1]
  EDD84_28280 [AYQ91221.1]
  EDD84_18535 [AYQ89155.1]
  EDD84_14005 [AYQ89615.1]
  EDD84_30955 [AYQ91700.1]
  EDD84_27240 [AYQ91043.1]
  EDD84_20355 [AYQ89797.1]
  EDD84_10310 [AYQ87732.1]
  EDD84_08870 [AYQ87482.1]
  EDD84_08385 [AYQ87398.1]
  EDD84_14010 [AYQ88375.1]
  EDD84_08380 [AYQ87397.1]
  EDD84_14015 [AYQ88376.1]
  EDD84_15360 [AYQ88615.1]
  EDD84_05805 [AYQ86945.1]
  EDD84_08350 [AYQ87391.1]
  EDD84_14040 [AYQ88380.1]
GT4+GT2
  EDD84_08830 [AYQ89529.1]
GT4+GT2+GT4
  EDD84_08365 [AYQ87394.1]
GT4+GT4
  EDD84_29270 [AYQ91400.1]
GT5
  EDD84_14135 (GlgA) [AYQ88397.1]
GT9
  EDD84_28260 [AYQ91217.1]
  EDD84_28275 [AYQ91220.1]
  EDD84_01570 (WaaF) [AYQ89409.1]
  EDD84_19145 [AYQ89266.1]
  EDD84_08890 (WaaC) [AYQ87486.1]
GT17
  EDD84_07080 [AYQ87171.1]
GT19
  EDD84_16360 [AYQ88789.1]
GT20
  EDD84_27970 (OtsA) [AYQ91168.1]
  EDD84_26785 (OtsA) [AYQ90956.1]
  EDD84_10300 (OtsA) [AYQ89552.1]
  EDD84_19555 (OtsA) [AYQ89334.1]
GT21
  EDD84_29535 [AYQ92838.1]
  EDD84_10360 [AYQ87742.1]
GT28
  EDD84_07360 (MurG) [AYQ87215.1]
GT30
  EDD84_08900 [AYQ87488.1]
GT41
  EDD84_33135 [AYQ92092.1]
  EDD84_05760 [AYQ86936.1]
GT51
  EDD84_22900 [AYQ92722.1]
  EDD84_31305 (PbpC) [AYQ91764.1]
  EDD84_34320 [AYQ92300.1]
  EDD84_06555 [AYQ89499.1]
  EDD84_15955 [AYQ88716.1]
  EDD84_07635 (MtgA) [AYQ87264.1]
GT83
  EDD84_15200 [AYQ88584.1]
GT104
  EDD84_10180 (EarP) [AYQ87715.1]
GT107+GT107
  EDD84_08345 [AYQ87390.1]
GT112
  EDD84_32185 [AYQ91922.1]
GT119
  EDD84_07355 (FtsW) [AYQ87214.1]
  EDD84_04380 (RodA) [AYQ86705.1]
GT121
  EDD84_07085 [AYQ87172.1]
  EDD84_19140 [AYQ89265.1]
GTnc
  EDD84_27225 [AYQ91040.1]
  EDD84_14035 [AYQ88379.1]
PL7
  EDD84_24920 [AYQ90612.1]
  EDD84_19990 [AYQ89734.1]
  EDD84_14495 [AYQ88459.1]
CE4
  EDD84_16025 (PuuE) [AYQ88727.1]
CE9
  EDD84_02555 (NagA) [AYQ89430.1]
  EDD84_16140 [AYQ88749.1]
CE11
  EDD84_08425 [AYQ87405.1]
  EDD84_07400 [AYQ87222.1]
AA10
  EDD84_02285 [AYQ86371.1]
CBM5+GH46
  EDD84_34150 [AYQ92269.1]
CBM12+GH18
  EDD84_29500 [AYQ91438.1]
CBM12+GH19
  EDD84_30825 [AYQ91677.1]
CBM42+CBM12+GH18
  EDD84_35410 [AYQ92492.1]
CBM48+GH13
  EDD84_34280 (GlgX) [AYQ92293.1]
  EDD84_24530 (GlgX) [AYQ92753.1]
  EDD84_34275 (GlgB) [AYQ92292.1]
CBM50
  EDD84_29045 [AYQ91357.1]
  EDD84_11725 [AYQ87985.1]
  EDD84_15050 [AYQ88559.1]

The entry described above is Burkholderia gladioli Co14.